FAD biosynthesis in Alkalicoccus daliensis

Class: Cofactor biosynthesis. Proteins placed by automatic annotation (unreviewed entries).

Sub-pathway: FAD from FMN
Step 1 of 1: FAD synthase (EC 2.7.7.2); riboflavin kinase (EC 2.7.1.26). Genes: SAMN04488053_101384 (A0A1H0A9V5)
  FMN + ATP + H(+) = FAD + diphosphate [RHEA:17237]
  riboflavin + ATP = FMN + ADP + H(+) [RHEA:14357]
